Organism: Flavobacterium aurantiibacter. Proteins placed by automatic annotation (unreviewed entries).

Other members. Genes: fahA (CHX27_01765, A0A256A5Y1)

Pathway: L-phenylalanine degradation (amino-acid degradation) in Flavobacterium aurantiibacter.
